Glutathione metabolism in Delphinapterus leucas

Class: Sulfur metabolism. Proteins placed by automatic annotation (unreviewed entries).

Member: gamma-glutamyltransferase (EC 2.3.2.2); glutathione gamma-glutamate hydrolase (EC 3.4.19.13). Genes: GGT7 (A0A2Y9PN36)
  an N-terminal (5-L-glutamyl)-[peptide] + an alpha-amino acid = 5-L-glutamyl amino acid + an N-terminal L-alpha-aminoacyl-[peptide] [RHEA:23904]
  glutathione + H2O = L-cysteinylglycine + L-glutamate [RHEA:28807]
  an S-substituted glutathione + H2O = an S-substituted L-cysteinylglycine + L-glutamate [RHEA:59468]
Member: glutathione gamma-glutamate hydrolase (EC 3.4.19.13); gamma-glutamyltransferase (EC 2.3.2.2); leukotriene-C4 hydrolase (EC 3.4.19.14). Genes: GGT5 (A0A2Y9LEL4)
  glutathione + H2O = L-cysteinylglycine + L-glutamate [RHEA:28807]
  an N-terminal (5-L-glutamyl)-[peptide] + an alpha-amino acid = 5-L-glutamyl amino acid + an N-terminal L-alpha-aminoacyl-[peptide] [RHEA:23904]
  an S-substituted glutathione + H2O = an S-substituted L-cysteinylglycine + L-glutamate [RHEA:59468]
  leukotriene C4 + H2O = leukotriene D4 + L-glutamate [RHEA:31563]
  S-[(2E,6E,10E)-geranylgeranyl]-L-glutathione + H2O = S-[(2E,6E,10E)-geranylgeranyl]-L-cysteinylglycine + L-glutamate [RHEA:65120]
Member: glutathione gamma-glutamate hydrolase (EC 3.4.19.13); gamma-glutamyltransferase (EC 2.3.2.2). Genes: GGT7 (A0A2Y9PRV9)
  glutathione + H2O = L-cysteinylglycine + L-glutamate [RHEA:28807]
  an S-substituted glutathione + H2O = an S-substituted L-cysteinylglycine + L-glutamate [RHEA:59468]
  an N-terminal (5-L-glutamyl)-[peptide] + an alpha-amino acid = 5-L-glutamyl amino acid + an N-terminal L-alpha-aminoacyl-[peptide] [RHEA:23904]
Member: glutathione gamma-glutamate hydrolase (EC 3.4.19.13); gamma-glutamyltransferase (EC 2.3.2.2); leukotriene-C4 hydrolase (EC 3.4.19.14). Genes: GGT5 (A0A2Y9LPD5)
  glutathione + H2O = L-cysteinylglycine + L-glutamate [RHEA:28807]
  an S-substituted glutathione + H2O = an S-substituted L-cysteinylglycine + L-glutamate [RHEA:59468]
  an N-terminal (5-L-glutamyl)-[peptide] + an alpha-amino acid = 5-L-glutamyl amino acid + an N-terminal L-alpha-aminoacyl-[peptide] [RHEA:23904]
  leukotriene C4 + H2O = leukotriene D4 + L-glutamate [RHEA:31563]
  S-[(2E,6E,10E)-geranylgeranyl]-L-glutathione + H2O = S-[(2E,6E,10E)-geranylgeranyl]-L-cysteinylglycine + L-glutamate [RHEA:65120]
Member: glutathione gamma-glutamate hydrolase (EC 3.4.19.13); gamma-glutamyltransferase (EC 2.3.2.2). Genes: GGT1 (A0A2Y9LBU5), GGT7 (A0A2Y9PYA0)
  an S-substituted glutathione + H2O = an S-substituted L-cysteinylglycine + L-glutamate [RHEA:59468]
  an N-terminal (5-L-glutamyl)-[peptide] + an alpha-amino acid = 5-L-glutamyl amino acid + an N-terminal L-alpha-aminoacyl-[peptide] [RHEA:23904]
  glutathione + H2O = L-cysteinylglycine + L-glutamate [RHEA:28807]
Member: glutathione gamma-glutamate hydrolase (EC 3.4.19.13); gamma-glutamyltransferase (EC 2.3.2.2). Genes: GGT1 (A0A2Y9LBW3)
  an S-substituted glutathione + H2O = an S-substituted L-cysteinylglycine + L-glutamate [RHEA:59468]
  glutathione + H2O = L-cysteinylglycine + L-glutamate [RHEA:28807]
  an N-terminal (5-L-glutamyl)-[peptide] + an alpha-amino acid = 5-L-glutamyl amino acid + an N-terminal L-alpha-aminoacyl-[peptide] [RHEA:23904]
